A KEGG organism pathway
Organism: Curtobacterium flaccumfaciens pv. flaccumfaciens P990 (Prokaryotes > Bacteria > Actinomycetota > Curtobacterium)
Derived from the reference map by orthology, which does not show that the pathway is active here.

Genes
* mfd (GBG65_11010): transcription-repair coupling factor [K03723; EC 5.6.2.4]
* GBG65_10635: excinuclease ABC subunit UvrA [K03701]
* uvrA (GBG65_15090): excinuclease ABC subunit UvrA [K03701]
* uvrB (GBG65_15080): excinuclease ABC subunit UvrB [K03702]
* uvrC (GBG65_15095): excinuclease ABC subunit UvrC [K03703]
* GBG65_05130: UvrD-helicase domain-containing protein [K03657; EC 5.6.2.4]
* GBG65_11660: ATP-dependent helicase [K03657; EC 5.6.2.4]
* GBG65_11675: ATP-dependent helicase [K03657; EC 5.6.2.4]
* polA (GBG65_15020): DNA polymerase I [K02335; EC 2.7.7.7]
* ligA (GBG65_11815): NAD-dependent DNA ligase LigA [K01972; EC 6.5.1.2]
* GBG65_04470: DEAD/DEAH box helicase [K10843; EC 5.6.2.4]

This pathway is Nucleotide excision repair - Curtobacterium flaccumfaciens pv. flaccumfaciens P990.
KEGG pathway cqf03420
Class: Genetic Information Processing > Replication and repair

Nucleotide excision repair (NER) is a mechanism to recognize and repair bulky DNA damage caused by compounds, environmental carcinogens, and exposure to UV-light. In humans hereditary defects in the NER pathway are linked to at least three diseases: xeroderma pigmentosum (XP), Cockayne syndrome (CS), and trichothiodystrophy (TTD). The repair of damaged DNA involves at least 30 polypeptides within two different sub-pathways of NER known as transcription-coupled repair (TCR-NER) and global genome repair (GGR-NER). TCR refers to the expedited repair of lesions located in the actively transcribed strand of genes by RNA polymerase II (RNAP II). In GGR-NER the first step of damage recognition involves XPC-hHR23B complex together with XPE complex (in prokaryotes, uvrAB complex). The following steps of GGR-NER and TCR-NER are similar.
